Target: Adat2
Organism: Mus musculus (translated from human by orthology)
Identifier: Q6P6J0
Protein name: tRNA-specific adenosine-34 deaminase catalytic subunit ADAT2

Regulation collected from pathway and interaction resources:
- Ar (Androgen receptor) regulates transcription of Adat2 [HTRIdb; PMID 20610535]
- Foxp3 (Forkhead box protein P3) regulates transcription of Adat2 [HTRIdb; PMID 20554955]
- Hif1a (Hypoxia-inducible factor 1-alpha) regulates transcription of Adat2 [HTRIdb; PMID 19828020]